# Phytohormone action > signalling peptides > NCRP (non-cysteine-rich-peptide) category > phytosulfokine activity > pythosulfokine precursor polypeptide (PSK)

Organism: Glycine max
Source: MapMan bin assignment (MapMan store resource 533)

Genes assigned to this bin (16):
- LOC100790518 (putative phytosulfokines 6)
- LOC100780113 (phytosulfokines 3)
- PSK5 (phytosulfokines 3-like)
- PSK1 (putative phytosulfokines 6-like)
- LOC100800220 (phytosulfokines 3)
- LOC100806293 (phytosulfokines)
- LOC100792621 (uncharacterized LOC100792621)
- LOC100781363 (putative phytosulfokines 6)
- LOC100809780 (phytosulfokines)
- PSK-GAMMA1 (phytosulfokine-gamma1)
- PSK3 (putative phytosulfokine peptide)
- glyma.17g233500
- glyma.06g048200
- glyma.05g107800
- glyma.01g195700
- LOC102661372 (phytosulfokines 1)

Identifier: 11.10.1.2.1
Parent bin: Phytohormone action > signalling peptides > NCRP (non-cysteine-rich-peptide) category > phytosulfokine activity
